3-deoxy-D-manno-octulosonate biosynthesis in Acanthopleuribacter pedis

Class: Carbohydrate biosynthesis. Proteins placed by automatic annotation (unreviewed entries).

Sub-pathway: 3-deoxy-D-manno-octulosonate from D-ribulose 5-phosphate
Step 2 of 3: 3-deoxy-8-phosphooctulonate synthase (EC 2.5.1.55). Genes: kdsA (J3U88_03610, A0A8J7U2B6)
  D-arabinose 5-phosphate + phosphoenolpyruvate + H2O = 3-deoxy-alpha-D-manno-2-octulosonate-8-phosphate + phosphate [RHEA:14053]
